Pentose phosphate pathway in Mongoliitalea daihaiensis X100-76

Genome GCF_021596945.1 (Bacteroidota); 4 of 8 orthologous groups present.

- Pgl, 6-phosphogluconolactonase (COG0363; EC 3.1.1.31): IPZ59_RS09915 (WP_236139690.1, 775 aa)
  6-phospho-D-glucono-1,5-lactone + H2O = 6-phospho-D-gluconate + H(+)
- Rpe, Ribulose-5-phosphate 3-epimerase (COG0036; EC 5.1.3.1): IPZ59_RS16015 (WP_236137056.1, 216 aa)
  D-ribulose 5-phosphate = D-xylulose 5-phosphate
- RpiB, Ribose 5-phosphate isomerase B (COG0698; EC 5.3.1.6): IPZ59_RS09425 (WP_236139596.1, 145 aa)
  aldehydo-D-ribose 5-phosphate = D-ribulose 5-phosphate
- TalB, Transaldolase (COG0176; EC 2.2.1.2): IPZ59_RS12045 (WP_236136296.1, 219 aa)
  D-sedoheptulose 7-phosphate + D-glyceraldehyde 3-phosphate = D-erythrose 4-phosphate + beta-D-fructose 6-phosphate
Not found in this genome: Zwf (COG0364), Gnd (COG0362), RpiA (COG0120), TktA (COG0021)
